Thiamine metabolism in Streptococcus australis ATCC 700641
Subsystem of AGORA2 Streptococcus australis ATCC 700641, a genome-scale metabolic model of Streptococcus australis ATCC 700641, version 2.01. It holds 5 reactions and 5 genes.

- Adenylyl-[ThiS protein] + S-sulfanylcysteine-[IscS protein] + NADPH <-> AMP + HS-[IscS protein] + NADP+ + Thiocarboxy-[ThiS protein] in the cytosol. tRNA uracil 4-sulfurtransferase, encoded by 888833.3.887_15.peg.
- ATP + L-cysteine + 1-deoxy-D-xylulose 5-phosphate + L-tyrosine -> 4-Hydroxy-benzyl alcohol + 4-Methyl-5-(2-phosphoethyl)-thiazole + L-alanine + AMP + CO2 + H2O + H+ + Diphosphate in the cytosol. thiazole phosphate synthesis, encoded by g.3629.peg.1133 and unknown genes.
- ATP + Thiamin -> AMP + H+ + Thiamine diphosphate in the cytosol. Thiamin Pyrophosphokinase (Ec 2.7.6.2), encoded by g.3629.peg.158.
- H2O + Thiamin -> 4-Amino-5-hydroxymethyl-2-methylpyrimidine + 4-Methyl-5-(2-hydroxyethyl)-thiazole + H+ in the cytosol. thiaminase (EC 3.5.99.2), encoded by g.3629.peg.824.
- ATP + Thiamin monophosphate -> ADP + Thiamine diphosphate in the cytosol. thiamine-phosphate kinase (EC 2.7.4.16), encoded by g.3629.peg.919.

Genes: 888833.3.887_15.peg, g.3629.peg.1133, g.3629.peg.158, g.3629.peg.824, g.3629.peg.919